Metabolic network rhea_YERPE of Yersinia pestis: one group of reactions.

- preQ1 synthase: 7-aminomethyl-7-carbaguanine + 2 NADP(+) <=> 2 NADPH + 3 H(+) + 7-cyano-7-carbaguanine [generic compartment 1]. Genes: YPO1034
- GMP reductase: GMP + NADPH + 2 H(+) <=> IMP + NADP(+) + NH4(+) [generic compartment 1]. Genes: YPO3428
- hydroxylamine reductase: AH2 + hydroxylamine <=> A + NH4(+) + H2O [generic compartment 1]. Genes: YPO1360
- FMN-dependent NADH-azoreductase: 2-(4-dimethylaminophenyl)diazenylbenzoate + 2 NADH + 2 H(+) <=> 2 NAD(+) + anthranilate + N,N-dimethyl-1,4-phenylenediamine [generic compartment 1]. Genes: YPO2323

Group: Oxidoreductases: acting on other nitrogenous compounds as donors (EC 1.7)
